A KEGG organism pathway
Organism: Astyanax mexicanus (Mexican tetra) (Eukaryotes > Animals > Fishes > Characiformes)
Projected from a reference pathway through KEGG orthologs, so not all of it need apply to this organism.

Interactions and regulation (reference wiring, genes placed by orthology)
  Key: -> activation, -| inhibition, => induced expression, =| repressed expression, --- binding, -+- dissociation, ..> indirect effect, -/- lost interaction, ... state change.
  gsk3ba/gsk3bb -| ccnd1 group (ccnd1, ccnd2a, ccnd2b, ccnd3) (phosphorylation)
  the complex of rbl1 + e2f5/e2f4 + tfdp1b/tfdp1a/tfdp2 =| myca/mycb
  myca/mycb -| zbtb17
  zbtb17 => cdkn2
  cdkn2 -| the complex of cdk4/cdk6 + ccnd1 group
  the complex of cdk4/cdk6 + ccnd1 group -| rbl1/rbl2; rb1 (phosphorylation)
  rbl1/rbl2 -+- the complex of tfdp1b/tfdp1a/tfdp2 + e2f5/e2f4
  rb1 -+- the complex of tfdp1b/tfdp1a/tfdp2 + e2f1 group (e2f1, e2f2, e2f3, 103038273 [transcription factor E2F3])
  the complex of tfdp1b/tfdp1a/tfdp2 + e2f1 group => ccne2/ccne1/103028876 [CCNE]
  the complex of smad10b group (smad10b, smad4a, smad10a, smad4b) + smad2/smad3b/smad3a => cdkn2; cdkn1d/cdkn1a
  the complex of smad10b group + smad2/smad3b/smad3a =| myca/mycb
  cdkn1d/cdkn1a -| the complex of cdk4/cdk6 + ccnd1 group; the complex of cdk2 + ccne2/ccne1/103028876 [CCNE]; the complex of cdk2 + ccna2/ccna1
  the complex of cdk2 + ccne2/ccne1/103028876 [CCNE] -| cdkn1bb group (cdkn1bb, cdkn1ba, cdkn1cb, cdkn1ca); rb1 (phosphorylation)
  cdkn1bb group --- the complex of cdk4/cdk6 + ccnd1 group
  cdkn1bb group -| the complex of cdk2 + ccna2/ccna1
  the complex of cdk2 + ccna2/ccna1 -| cdc6; rb1; e2f1 group; fzr1b/fzr1a/103047033 [CDH1] (phosphorylation)
  tgfb1a group (tgfb1a, tgfb1b, tgfb2, tgfb5, tgfb3) -> smad2/smad3b/smad3a (indirect effect)
  the complex of skp1 group (skp1, cul1b, cul1a, 107197156 [RBX1], 125799446 [RBX1]) + skp2 -| cdkn1bb group; cdkn1d/cdkn1a (ubiquitination)
  mdm2 -| rb1; tp53/103037427 [TP53]
  tp53/103037427 [TP53] => cdkn1d/cdkn1a; gadd45aa group (gadd45aa, gadd45bb, gadd45ga, gadd45ab, gadd45ba, 103039224 [GADD45], 125782414 [GADD45])
  gadd45aa group -> pcna
  gadd45aa group -| ccnb1 group (ccnb1, ccnb2, ccnb3, 103027909 [CCNB3])
  pcna -| the complex of cdk4/cdk6 + ccnd1 group
  ep300b group (ep300b, crebbpa, ep300a, 125780395 [EP300]) -> tp53/103037427 [TP53]
  prkdc -> tp53/103037427 [TP53] (phosphorylation)
  atm/atr -> tp53/103037427 [TP53]; chek1/chek2 (phosphorylation)
  chek1/chek2 -> tp53/103037427 [TP53] (phosphorylation)
  chek1/chek2 -| cdc25b (phosphorylation)
  cdc25b -> cdk1 (dephosphorylation)
  ttk -> mad1l1 (phosphorylation)
  mad1l1 -> mad2l1/mad2l2
  cdkn2c -| the complex of cdk4/cdk6 + ccnd1 group
  cdkn2d -| the complex of cdk4/cdk6 + ccnd1 group
  bub1 --- bub3
  ywhaz group (ywhaz, ywhaba, ywhaqa, ywhabl, ywhaqb, ywhae1, ywhae2, ywhag2, ywhag1, ywhah, 103023259 [YWHAB_Q_Z]) --- cdc25b
  the complex of bub1bb + mad2l1/mad2l2 + bub3 -| anapc1 group (anapc1, anapc2, cdc27, anapc4, anapc5, cdc16, anapc7, cdc23, anapc10, anapc11, cdc26, anapc13, anapc15, anapc16)
  the complex of cdc20 + anapc1 group -| pttg1 (ubiquitination)
  the complex of cdc20 + anapc1 group -> the complex of fzr1b/fzr1a/103047033 [CDH1] + anapc1 group (indirect effect)
  pttg1 -| espl1
  espl1 -| the complex of smc3 + stag1b group (stag1b, stag2b, stag2a, si:ch211-269e2.1) + rad21b/rad21l1/rad21a + smc1a/smc1b/107196953 [SMC1]
  the complex of fzr1b/fzr1a/103047033 [CDH1] + anapc1 group -| plk1 (ubiquitination)
  plk1 -> cdc25b (phosphorylation)
  plk1 -| pkmyt1 (phosphorylation)
  pkmyt1 -| cdk1 (phosphorylation)
  the complex of cdk7 + ccnh -> cdk1; cdk2 (phosphorylation)
  the complex of cdk1 + ccna2/ccna1 phosphorylates rb1
  the complex of cdk1 + ccnb1 group -> plk1 (phosphorylation)
  the complex of skp1 group + skp2 -| the complex of cdk2 + ccne2/ccne1/103028876 [CCNE] (ubiquitination)
  abl1 --- rb1
  hdac1/103028934 [HDAC1_2] --- rb1
  wee1/wee2 -| cdk1 (phosphorylation)
  the complex of fbxo5 + anapc1 group -| fzr1b/fzr1a/103047033 [CDH1]
  cdc14ab/cdc14aa/cdc14b -> the complex of fzr1b/fzr1a/103047033 [CDH1] + anapc1 group (dephosphorylation)
  tp53/103037427 [TP53] =| cdkn1d/cdkn1a
  cdkn1d/cdkn1a -| fbxo5 (indirect effect)

Genes
  ywhag2 (103021402): 14-3-3 protein gamma-B [K16198]
  anapc1 (103021413): anaphase-promoting complex subunit 1 [K03348]
  mcm5 (103021452): DNA replication licensing factor MCM5 [K02209; EC 5.6.2.3]
  cdc45 (103021511): cell division control protein 45 homolog [K06628]
  anapc11 (103021554): anaphase-promoting complex subunit 11 isoform X2 [K03358]
  dbf4b (103021596): protein DBF4 homolog A isoform X1 [K06629]
  anapc10 (103021775): anaphase-promoting complex subunit 10 [K03357]
  gsk3ba (103021870): glycogen synthase kinase-3 beta isoform X1 [K03083; EC 2.7.11.26]
  bub1 (103021907): mitotic checkpoint serine/threonine-protein kinase BUB1 isoform X1 [K02178; EC 2.7.11.1]
  smc1a (103021942): structural maintenance of chromosomes protein 1A [K06636]
  chek1 (103021956): serine/threonine-protein kinase Chk1 [K02216; EC 2.7.11.1]
  anapc16 (103021957): anaphase-promoting complex subunit 16 [K25229]
  smad10b (103022359): mothers against decapentaplegic homolog 4 [K04501]
  fbxo5 (103022362): F-box only protein 5 [K10292]
  e2f3 (103022559): transcription factor E2F3 [K06620]
  ppp2r5d (103022659): serine/threonine-protein phosphatase 2A 56 kDa regulatory subunit delta isoform isoform X1 [K11584]
  wee1 (103022665): wee1-like protein kinase [K06632; EC 2.7.11.1]
  e2f1 (103022816): transcription factor E2F1 [K17454]
  stag1b (103022896): cohesin subunit SA-1 [K06671]
  rad21b (103023059): double-strand-break repair protein rad21 homolog A [K06670]
  103023259: 14-3-3 protein beta/alpha-A [K16197]
  mad2l1 (103023436): mitotic spindle assembly checkpoint protein MAD2A [K02537]
  ywhaz (103023504): 14-3-3 protein zeta/delta [K16197]
  tfdp1b (103023623): transcription factor Dp-1b [K04683]
  atrx (103023812): transcriptional regulator ATRX isoform X1 [K10779]
  orc6 (103023881): origin recognition complex subunit 6 [K02608]
  cdkn2c (103024048): cyclin-dependent kinase 4 inhibitor C [K06622]
  rbl1 (103024081): retinoblastoma-like protein 1 [K04681]
  anapc7 (103024126): anaphase-promoting complex subunit 7 [K03354]
  aurkb (103024192): aurora kinase B [K11479; EC 2.7.11.1]
  103024292: MAD2L1-binding protein [K26093]
  fzr1b (103024543): fizzy-related protein homolog [K03364]
  tgfb1a (103024607): transforming growth factor, beta 1a [K13375]
  ppp2caa (103024799): protein phosphatase 2 catalytic subunit alpha a [K04382; EC 3.1.3.16]
  esco2 (103024882): N-acetyltransferase ESCO2 [K11268; EC 2.3.1.-]
  cdc26 (103024983): anaphase-promoting complex subunit CDC26 [K03359]
  ppp2r5cb (103025090): protein phosphatase 2, regulatory subunit B', gamma b isoform X1 [K11584]
  cdc14ab (103025254): dual specificity protein phosphatase CDC14AB isoform X1 [K06639; EC 3.1.3.16, 3.1.3.48]
  atr (103025436): serine/threonine-protein kinase ATR isoform X1 [K06640; EC 2.7.11.1]
  ticrr (103025577): treslin isoform X1 [K26117]
  knl1 (103025668): uncharacterized protein knl1 isoform X2 [K11542]
  smad2 (103025750): mothers against decapentaplegic homolog 2 isoform X2 [K04500]
  smc1b (103025786): structural maintenance of chromosomes protein 1B isoform X1 [K06636]
  cdkn1bb (103025923): cyclin-dependent kinase inhibitor 1Bb [K06624]
  tgfb2 (103026112): transforming growth factor beta-2 proprotein [K13376]
  esco1 (103026243): N-acetyltransferase ESCO1 [K11268; EC 2.3.1.-]
  ywhaba (103026368): 14-3-3 protein beta/alpha-A [K16197]
  anapc15 (103026613): anaphase-promoting complex subunit 15 isoform X1 [K25228]
  cul1b (103026940): cullin-1b [K03347]
  smad3b (103027004): mothers against decapentaplegic homolog 3b [K23605]
  pcna (103027123): proliferating cell nuclear antigen [K04802]
  e2f5 (103027226): transcription factor E2F5 [K04682]
  zbtb17 (103027285): zinc finger and BTB domain-containing protein 17 isoform X1 [K10500]
  e2f2 (103027354): transcription factor E2F2 [K09389]
  trip13 (103027422): pachytene checkpoint protein 2 homolog [K22399]
  mcm3l (103027693): MCM3 minichromosome maintenance deficient 3 (S. cerevisiae), like [K02541; EC 5.6.2.3]
  smad3a (103027811): mothers against decapentaplegic homolog 3a [K23605]
  103027909: G2/mitotic-specific cyclin-B3 [K21771]
  cdk2 (103028318): cyclin-dependent kinase 2 [K02206; EC 2.7.11.22]
  103028388: transcriptional regulator ATRX [K10779]
  mau2 (103028532): MAU2 chromatid cohesion factor homolog [K11266]
  prkdc (103028565): DNA-dependent protein kinase catalytic subunit [K06642; EC 2.7.11.1]
  103028876: G1/S-specific cyclin-E1 [K06626]
  103028934: histone deacetylase 1/2 [K06067; EC 3.5.1.98]
  bub3 (103028940): mitotic checkpoint protein BUB3 isoform X1 [K02180]
  mad1l1 (103029264): mitotic spindle assembly checkpoint protein MAD1 isoform X1 [K06679]
  smad4a (103029394): mothers against decapentaplegic homolog 4a isoform X1 [K04501]
  orc3 (103029540): origin recognition complex subunit 3 [K02605]
  gadd45aa (103029638): growth arrest and DNA-damage-inducible, alpha, a [K04402]
  nipblb (103029793): nipped-B-like protein B isoform X1 [K06672]
  ccne2 (103030457): G1/S-specific cyclin-E2 isoform X1 [K06626]
  cdkn1ba (103030485): cyclin-dependent kinase inhibitor 1Ba [K06624]
  orc1 (103030513): origin recognition complex subunit 1 isoform X1 [K02603]
  rad21l1 (103030832): double-strand-break repair protein rad21-like protein 1 isoform X1 [K06670]
  ppp2r5b (103030974): serine/threonine-protein phosphatase 2A 56 kDa regulatory subunit beta isoform [K11584]
  cdc7 (103031236): cell division cycle 7-related protein kinase isoform X1 [K02214; EC 2.7.11.1]
  ccnd2a (103031397): G1/S-specific cyclin-D2a [K10151]
  ppp2r1bb (103031614): serine/threonine-protein phosphatase 2A 65 kDa regulatory subunit A beta isoform [K03456]
  ccnd1 (103031956): G1/S-specific cyclin-D1 [K04503]
  anapc13 (103032080): anaphase-promoting complex subunit 13 [K12456]
  ep300b (103032522): histone acetyltransferase p300 isoform X1 [K04498; EC 2.3.1.48]
  ppp2r5ea (103032801): protein phosphatase 2, regulatory subunit B', epsilon [K11584]
  ppp2r1ba (103032850): protein phosphatase 2, regulatory subunit A, beta a [K03456]
  tgfb3 (103032923): transforming growth factor beta-3 proprotein [K13377]
  anapc5 (103032970): anaphase-promoting complex subunit 5 isoform X1 [K03352]
  tgfb1b (103033069): transforming growth factor beta-1 proprotein [K13375]
  smad10a (103033551): mothers against decapentaplegic homolog 4 [K04501]
  smad4b (103033599): mothers against decapentaplegic homolog 4 isoform X1 [K04501]
  ppp2cb (103033752): serine/threonine-protein phosphatase 2A catalytic subunit beta isoform [K04382; EC 3.1.3.16]
  pttg1 (103033759): securin [K06635]
  cdkn1cb (103033872): cyclin-dependent kinase inhibitor 1B [K09993]
  rbl2 (103033933): retinoblastoma-like protein 2 isoform X1 [K16332]
  myca (103033997): transcriptional regulator Myc-A [K04377]
  plk1 (103034005): serine/threonine-protein kinase PLK1 [K06631; EC 2.7.11.21]
  wee2 (103034180): wee1-like protein kinase 2 isoform X2 [K06632; EC 2.7.11.1]
  mcm4 (103034183): DNA replication licensing factor MCM4 [K02212; EC 5.6.2.3]
  nipbla (103034231): nipped-B-like protein A isoform X1 [K06672]
  cdk4 (103034254): cyclin-dependent kinase 4 [K02089; EC 2.7.11.22]
  smc3 (103034304): structural maintenance of chromosomes protein 3 [K06669]
  cdc25b (103034961): M-phase inducer phosphatase 2 [K05866; EC 3.1.3.48]
  chek2 (103034962): serine/threonine-protein kinase Chk2 isoform X1 [K06641; EC 2.7.11.1]
  ywhae1 (103034995): tyrosine 3-monooxygenase/tryptophan 5-monooxygenase activation protein, epsilon polypeptide 1 isoform X1 [K06630]
  cdt1 (103035122): DNA replication factor Cdt1 isoform X1 [K10727]
  bub1bb (103035444): mitotic checkpoint serine/threonine-protein kinase BUB1 beta [K06637; EC 2.7.11.1]
  ttk (103035483): dual specificity protein kinase Ttk isoform X1 [K08866; EC 2.7.12.1]
  ccna2 (103035499): cyclin-A2 [K06627]
  cdc27 (103035712): cell division cycle protein 27 homolog [K03350]
  crebbpa (103035824): CREB-binding protein isoform X1 [K04498; EC 2.3.1.48]
  ywhae2 (103036068): tyrosine 3-monooxygenase/tryptophan 5-monooxygenase activation protein, epsilon polypeptide 2 isoform X1 [K06630]
  gadd45bb (103036194): growth arrest and DNA-damage-inducible, beta b [K04402]
  cdc14aa (103036275): cell division cycle 14Aa isoform X1 [K06639; EC 3.1.3.16, 3.1.3.48]
  pds5b (103036319): sister chromatid cohesion protein PDS5 homolog B isoform X2 [K11267]
  gadd45ga (103036359): growth arrest and DNA-damage-inducible, gamma a [K04402]
  ccnh (103036394): cyclin-H [K06634]
  orc2 (103036654): origin recognition complex subunit 2 [K02604]
  ppp2r5a (103036695): serine/threonine-protein phosphatase 2A 56 kDa regulatory subunit alpha isoform [K11584]
  anapc4 (103036806): anaphase-promoting complex subunit 4 [K03351]
  sgo1 (103037157): shugoshin 1 isoform X1 [K11580]
  ndc80 (103037330): kinetochore protein NDC80 homolog [K11547]
  103037427: tumor protein p53 [K04451]
  mcm6 (103037949): DNA replication licensing factor MCM6 [K02542; EC 5.6.2.3]
  orc5 (103037958): origin recognition complex subunit 5 [K02607]
  gadd45ab (103038163): growth arrest and DNA-damage-inducible, alpha, b [K04402]
  mycb (103038167): transcriptional regulator Myc-B [K04377]
  stag2b (103038235): cohesin subunit SA-2 [K06671]
  103038273: transcription factor E2F3 [K06620]
  pkmyt1 (103038604): membrane-associated tyrosine- and threonine-specific cdc2-inhibitory kinase [K06633; EC 2.7.11.1]
  mdm2 (103039064): E3 ubiquitin-protein ligase Mdm2 [K06643; EC 2.3.2.27]
  103039224: growth arrest and DNA-damage-inducible protein [K04402]
  rad21a (103039334): double-strand-break repair protein rad21 homolog A isoform X1 [K06670]
  fzr1a (103039491): fizzy/cell division cycle 20 related 1a [K03364]
  ccna1 (103039512): cyclin-A1 [K06627]
  orc4 (103040073): origin recognition complex subunit 4 [K02606]
  cdc14b (103040153): dual specificity protein phosphatase CDC14B isoform X1 [K06639; EC 3.1.3.16, 3.1.3.48]
  ddx11 (103040310): ATP-dependent DNA helicase DDX11 [K11273; EC 5.6.2.7]
  rb1 (103040648): retinoblastoma-associated protein [K06618]
  ppp2r5ca (103040906): serine/threonine-protein phosphatase 2A 56 kDa regulatory subunit gamma isoform isoform X1 [K11584]
  ywhag1 (103041195): 14-3-3 protein gamma-1 [K16198]
  si:ch211-269e2.1 (103041458): cohesin subunit SA-2 [K06671]
  mcm7 (103041632): DNA replication licensing factor MCM7 isoform X1 [K02210; EC 5.6.2.3]
  mcm3 (103041645): DNA replication licensing factor MCM3 [K02541; EC 5.6.2.3]
  cdkn1d (103041774): cyclin-dependent kinase inhibitor 1D [K06625]
  cdca5 (103041892): sororin isoform X1 [K17390]
  ccne1 (103042001): G1/S-specific cyclin-E1 [K06626]
  cdk7 (103042052): cyclin-dependent kinase 7 isoform X1 [K02202; EC 2.7.11.22, 2.7.11.23]
  ywhaqa (103042311): tyrosine 3-monooxygenase/tryptophan 5-monooxygenase activation protein, theta polypeptide a [K16197]
  tgfb5 (103042476): transforming growth factor beta-2 proprotein [K13376]
  gadd45ba (103042551): growth arrest and DNA-damage-inducible, beta a [K04402]
  ppp2r5eb (103042799): protein phosphatase 2, regulatory subunit B', epsilon isoform X1 [K11584]
  ywhah (103042914): 14-3-3 protein eta [K16198]
  ccnb3 (103043213): G2/mitotic-specific cyclin-B3 isoform X1 [K21771]
  gsk3bb (103043574): glycogen synthase kinase 3 beta, genome duplicate b isoform X1 [K03083; EC 2.7.11.26]
  ccnb2 (103043733): G2/mitotic-specific cyclin-B2 [K21770]
  cdc23 (103043782): cell division cycle protein 23 homolog [K03355]
  tfdp2 (103043872): transcription factor Dp-2 isoform X1 [K09392]
  dbf4 (103043907): protein DBF4 homolog A [K06629]
  stag2a (103044077): cohesin subunit SA-2a [K06671]
  ep300a (103044365): histone acetyltransferase p300 isoform X4 [K04498; EC 2.3.1.48]
  cdkn2d (103044441): cyclin-dependent kinase 4 inhibitor D [K06623]
  cdkn1ca (103044644): cyclin-dependent kinase inhibitor 1Ca [K09993]
  anapc2 (103044783): anaphase-promoting complex subunit 2 [K03349]
  pds5a (103044840): sister chromatid cohesion protein PDS5 homolog A isoform X2 [K11267]
  atm (103045062): serine-protein kinase ATM [K04728; EC 2.7.11.1]
  cdc16 (103045132): cell division cycle protein 16 homolog [K03353]
  ppp2cab (103045214): serine/threonine-protein phosphatase 2A catalytic subunit alpha isoform [K04382; EC 3.1.3.16]
  ywhabl (103045356): tyrosine 3-monooxygenase/tryptophan 5-monooxygenase activation protein, beta polypeptide like [K16197]
  mcm2 (103045462): DNA replication licensing factor MCM2 isoform X1 [K02540; EC 5.6.2.3]
  skp1 (103045526): S-phase kinase-associated protein 1 [K03094]
  waplb (103045703): wings apart-like protein homolog isoform X2 [K25163]
  ccnd3 (103045792): G1/S-specific cyclin-D3 [K10152]
  e2f4 (103045836): transcription factor E2F4 isoform X1 [K04682]
  tfdp1a (103045951): transcription factor Dp-1a [K04683]
  ccnb1 (103046107): G2/mitotic-specific cyclin-B1 isoform X1 [K05868]
  cdc6 (103046129): cell division control protein 6 homolog [K02213]
  abl1 (103046185): tyrosine-protein kinase ABL1 isoform X1 [K06619; EC 2.7.10.2]
  hdac1 (103046670): histone deacetylase 1 isoform X1 [K06067; EC 3.5.1.98]
  espl1 (103046696): separin [K02365; EC 3.4.22.49]
  cdc20 (103046720): cell division cycle protein 20 homolog [K03363]
  tp53 (103046742): cellular tumor antigen p53 isoform X1 [K04451]
  103047033: fizzy-related protein homolog [K03364]
  cdkn1a (103047217): cyclin-dependent kinase inhibitor 1 isoform X1 [K06625]
  skp2 (103047278): S-phase kinase-associated protein 2 [K03875]
  cdk1 (103047431): cyclin-dependent kinase 1 [K02087; EC 2.7.11.22, 2.7.11.23]
  cdk6 (103047757): cyclin-dependent kinase 6 [K02091; EC 2.7.11.22]
  hdac8 (103047773): histone deacetylase 8 isoform X1 [K11405; EC 3.5.1.98]
  107196953: structural maintenance of chromosome 1 [K06636]
  107197156: E3 ubiquitin-protein ligase RBX1 [K03868; EC 2.3.2.32]
  ywhaqb (107197738): tyrosine 3-monooxygenase/tryptophan 5-monooxygenase activation protein, theta polypeptide b [K16197]
  cdkn2 (111189396): cyclin-dependent kinase 4 inhibitor B isoform X1 [K04685]
  mad2l2 (111191357): mitotic spindle assembly checkpoint protein MAD2B [K13728]
  mcm6l (111194477): MCM6 minichromosome maintenance deficient 6, like [K02542; EC 5.6.2.3]
  cul1a (111194478): cullin-1a isoform X1 [K03347]
  125780395: histone acetyltransferase p300-like [K04498; EC 2.3.1.48]
  wapla (125781091): wings apart-like protein homolog [K25163]
  125782414: growth arrest and DNA-damage-inducible protein [K04402]
  ccnd2b (125799128): G1/S-specific cyclin-D2b [K10151]
  125799446: E3 ubiquitin-protein ligase RBX1 [K03868; EC 2.3.2.32]

This pathway is Cell cycle - Astyanax mexicanus (Mexican tetra).
KEGG pathway amex04110
Class: Cellular Processes > Cell growth and death

Mitotic cell cycle progression is accomplished through a reproducible sequence of events, DNA replication (S phase) and mitosis (M phase) separated temporally by gaps known as G1 and G2 phases. Cyclin-dependent kinases (CDKs) are key regulatory enzymes, each consisting of a catalytic CDK subunit and an activating cyclin subunit. CDKs regulate the cell's progression through the phases of the cell cycle by modulating the activity of key substrates. Downstream targets of CDKs include transcription factor E2F and its regulator Rb. Precise activation and inactivation of CDKs at specific points in the cell cycle are required for orderly cell division. Cyclin-CDK inhibitors (CKIs), such as p16Ink4a, p15Ink4b, p27Kip1, and p21Cip1, are involved in the negative regulation of CDK activities, thus providing a pathway through which the cell cycle is negatively regulated. Eukaryotic cells respond to DNA damage by activating signaling pathways that promote cell cycle arrest and DNA repair. In response to DNA damage, the checkpoint kinase ATM phosphorylates and activates Chk2, which in turn directly phosphorylates and activates p53 tumor suppressor protein. p53 and its transcriptional targets play an important role in both G1 and G2 checkpoints. ATR-Chk1-mediated protein degradation of Cdc25A protein phosphatase is also a mechanism conferring intra-S-phase checkpoint activation.

Related pathways
  DNA replication; MAPK signaling pathway; Ubiquitin mediated proteolysis; Apoptosis
